Organism: Fusarium flagelliforme. Proteins placed by automatic annotation (unreviewed entries).

Sub-pathway: L-alpha-aminoadipate from 2-oxoglutarate
Step 1 of 5: homocitrate synthase (EC 2.3.3.14). Genes: FIE12Z_4289 (A0A395MU26)
  acetyl-CoA + 2-oxoglutarate + H2O = (2R)-homocitrate + CoA + H(+) [RHEA:12929]
Step 3 of 5: homoaconitate hydratase (EC 4.2.1.36). Genes: FIE12Z_705 (A0A395N4I0)
  (2R,3S)-homoisocitrate = cis-homoaconitate + H2O [RHEA:15485]

Sub-pathway: L-lysine from L-alpha-aminoadipate (fungal route)
Step 1 of 3: L-aminoadipate-semialdehyde dehydrogenase (EC 1.2.1.31); L-2-aminoadipate reductase (EC 1.2.1.95). Genes: FIE12Z_2921 (A0A395MXY8)
  (S)-2-amino-6-oxohexanoate + NAD(+) + H2O = L-2-aminoadipate + NADH + 2 H(+) [RHEA:12308]
  (S)-2-amino-6-oxohexanoate + AMP + diphosphate + NADP(+) = L-2-aminoadipate + NADPH + ATP + H(+) [RHEA:46936]
  (S)-2-amino-6-oxohexanoate + NADP(+) + H2O = L-2-aminoadipate + NADPH + 2 H(+) [RHEA:12304]
Step 3 of 3: saccharopine dehydrogenase (NAD(+), L-lysine-forming) (EC 1.5.1.7). Genes: FIE12Z_683 (A0A395N531)
  L-saccharopine + NAD(+) + H2O = L-lysine + 2-oxoglutarate + NADH + H(+) [RHEA:12440]

Pathway: L-lysine biosynthesis via AAA pathway (amino-acid biosynthesis) in Fusarium flagelliforme.
